Predicted complex CCDC121-LTBR-PRC1-TCHP and others
Organism: Homo sapiens
Complex Portal accession: CPX-23508

Components:
1. PRC1 (Protein regulator of cytokinesis 1, UniProt O43663)
2. LTBR (Tumor necrosis factor receptor superfamily member 3, UniProt P36941)
3. TRAF3 (TNF receptor-associated factor 3, UniProt Q13114)
4. CCDC121 (Coiled-coil domain-containing protein 121, UniProt Q6ZUS5)
5. TCHP (Trichoplein keratin filament-binding protein, UniProt Q9BT92)

hu.MAP: huMAP3_11228.1
Evidence: machine learning method evidence used in automatic assertion (ECO:0008004)